MapMan bin: RNA processing > mRNA silencing > miRNA pathway > DCL1-HYL1 miRNA biogenesis complex > component TOUGH
Species: Sequoiadendron giganteum
Database: MapMan bin assignment (PLAZA 5.0)
Identifier: 16.9.2.1.4
Parent bin: RNA processing > mRNA silencing > miRNA pathway > DCL1-HYL1 miRNA biogenesis complex

Genes assigned to this bin (1):
- SEGI_18733
